IMP biosynthesis via de novo pathway in Lachancea quebecensis

Class: Purine metabolism. Proteins placed by automatic annotation (unreviewed entries).

Sub-pathway: IMP from 5-formamido-1-(5-phospho-D-ribosyl)imidazole-4-carboxamide
Step 1 of 1: IMP cyclohydrolase (EC 3.5.4.10); phosphoribosylaminoimidazolecarboxamide formyltransferase (EC 2.1.2.3). Genes: LAQU0_S07e02124g (A0A0P1KSF1)
  IMP + H2O = 5-formamido-1-(5-phospho-D-ribosyl)imidazole-4-carboxamide [RHEA:18445]
  (6R)-10-formyltetrahydrofolate + 5-amino-1-(5-phospho-beta-D-ribosyl)imidazole-4-carboxamide = 5-formamido-1-(5-phospho-D-ribosyl)imidazole-4-carboxamide + (6S)-5,6,7,8-tetrahydrofolate [RHEA:22192]

Sub-pathway: N(1)-(5-phospho-D-ribosyl)glycinamide from 5-phospho-alpha-D-ribose 1-diphosphate
Step 1 of 2: amidophosphoribosyltransferase (EC 2.4.2.14). Genes: LAQU0_S05e06876g (A0A0P1KRJ7)
  5-phospho-beta-D-ribosylamine + L-glutamate + diphosphate = 5-phospho-alpha-D-ribose 1-diphosphate + L-glutamine + H2O [RHEA:14905]

Sub-pathway: N(2)-formyl-N(1)-(5-phospho-D-ribosyl)glycinamide from N(1)-(5-phospho-D-ribosyl)glycinamide (10-formyl THF route)
Step 1 of 1: phosphoribosylglycinamide formyltransferase 1 (EC 2.1.2.2). Genes: LAQU0_S14e00540g (A0A0P1KV48)
  N(1)-(5-phospho-beta-D-ribosyl)glycinamide + (6R)-10-formyltetrahydrofolate = N(2)-formyl-N(1)-(5-phospho-beta-D-ribosyl)glycinamide + (6S)-5,6,7,8-tetrahydrofolate + H(+) [RHEA:15053]

Sub-pathway: 5-amino-1-(5-phospho-D-ribosyl)imidazole from N(2)-formyl-N(1)-(5-phospho-D-ribosyl)glycinamide
Step 1 of 2: phosphoribosylformylglycinamidine synthase (EC 6.3.5.3). Genes: LAQU0_S01e03686g (A0A0P1KLR3)
  N(2)-formyl-N(1)-(5-phospho-beta-D-ribosyl)glycinamide + L-glutamine + ATP + H2O = 2-formamido-N(1)-(5-O-phospho-beta-D-ribosyl)acetamidine + L-glutamate + ADP + phosphate + H(+) [RHEA:17129]
Step 2 of 2: phosphoribosylformylglycinamidine cyclo-ligase (EC 6.3.3.1); phosphoribosylamine--glycine ligase (EC 6.3.4.13). Genes: LAQU0_S14e02806g (A0A0P1L3K0)
  2-formamido-N(1)-(5-O-phospho-beta-D-ribosyl)acetamidine + ATP = 5-amino-1-(5-phospho-beta-D-ribosyl)imidazole + ADP + phosphate + H(+) [RHEA:23032]
  5-phospho-beta-D-ribosylamine + glycine + ATP = N(1)-(5-phospho-beta-D-ribosyl)glycinamide + ADP + phosphate + H(+) [RHEA:17453]

Sub-pathway: 5-amino-1-(5-phospho-D-ribosyl)imidazole-4-carboxylate from 5-amino-1-(5-phospho-D-ribosyl)imidazole (carboxylase route)
Step 1 of 1: phosphoribosylaminoimidazole carboxylase (EC 4.1.1.21). Genes: LAQU0_S04e01904g (A0A0N7MLB7)
  5-amino-1-(5-phospho-D-ribosyl)imidazole-4-carboxylate + H(+) = 5-amino-1-(5-phospho-beta-D-ribosyl)imidazole + CO2 [RHEA:10792]

Sub-pathway: 5-amino-1-(5-phospho-D-ribosyl)imidazole-4-carboxamide from 5-amino-1-(5-phospho-D-ribosyl)imidazole-4-carboxylate
Step 2 of 2: adenylosuccinate lyase (EC 4.3.2.2). Genes: LAQU0_S26e00870g (A0A0P1KYE4)
  (2S)-2-[5-amino-1-(5-phospho-beta-D-ribosyl)imidazole-4-carboxamido]succinate = 5-amino-1-(5-phospho-beta-D-ribosyl)imidazole-4-carboxamide + fumarate [RHEA:23920]
  N(6)-(1,2-dicarboxyethyl)-AMP = fumarate + AMP [RHEA:16853]

Not placed at a step:
Other members. Genes: LAQU0_S12e00848g (A0A0P1KV42)
